Organism: Trochodendron aralioides
Source: MapMan bin assignment (PLAZA 5.0)

TRNA pseudouridine synthase (6):
TAR381G1092, TAR633G1181, TAR365G0272, TAR628G0340, TAR625G0054, TAR626G0078

TRNA pseudouridine synthase (1):
TAR622G1243

TRNA pseudouridine synthase (1):
TAR365G0727

Dual-specificity tRNA/rRNA pseudouridine synthase (8):
TAR362G0438, TAR625G1524, TAR374G1739, TAR628G0444, TAR571G0004, TAR376G1009, TAR633G1459, TAR633G1431

TRNA pseudouridine synthase (1):
TAR381G0423

MapMan bin: RNA processing > RNA modification > pseudouridylation
Identifier: 16.5.3
Parent bin: RNA processing > RNA modification
Child terms with annotated genes: RNA processing > RNA modification > pseudouridylation > tRNA pseudouridine synthase (TruA) (6); RNA processing > RNA modification > pseudouridylation > tRNA pseudouridine synthase (TruB) (1); RNA processing > RNA modification > pseudouridylation > tRNA pseudouridine synthase (TruD) (1); RNA processing > RNA modification > pseudouridylation > dual-specificity tRNA/rRNA pseudouridine synthase (RluA) (8); RNA processing > RNA modification > pseudouridylation > tRNA pseudouridine synthase (Pus10) (1)
